Glycogen biosynthesis in Chelatococcus asaccharovorans

Class: Glycan biosynthesis. Proteins placed by automatic annotation (unreviewed entries).

Other members. Genes: glgB (C7450_102361, A0A2V3UGV6)
